Organism: Streptomyces cinnamoneus. Proteins placed by automatic annotation (unreviewed entries).

Sub-pathway: D-glyceraldehyde 3-phosphate and beta-D-fructose 6-phosphate from D-ribose 5-phosphate and D-xylulose 5-phosphate (non-oxidative stage)
Step 2 of 3: transaldolase (EC 2.2.1.2). Genes: tal (BLA24_28415, A0A2G1XBM9)
  D-sedoheptulose 7-phosphate + D-glyceraldehyde 3-phosphate = D-erythrose 4-phosphate + beta-D-fructose 6-phosphate [RHEA:17053]

Sub-pathway: D-ribulose 5-phosphate from D-glucose 6-phosphate (oxidative stage)
Step 1 of 3: glucose-6-phosphate dehydrogenase (NADP(+)) (EC 1.1.1.49); glucose-6-phosphate dehydrogenase [NAD(P)(+)] (EC 1.1.1.363). Genes: zwf (BLA24_28410, A0A2G1XBP5), zwf (BLA24_05185, A0A2G1XP01)
  D-glucose 6-phosphate + NADP(+) = 6-phospho-D-glucono-1,5-lactone + NADPH + H(+) [RHEA:15841]
Step 2 of 3: 6-phosphogluconolactonase (EC 3.1.1.31). Genes: pgl (BLA24_28400, A0A2G1XBQ6)
  6-phospho-D-glucono-1,5-lactone + H2O = 6-phospho-D-gluconate + H(+) [RHEA:12556]

Pathway: pentose phosphate pathway (carbohydrate degradation) in Streptomyces cinnamoneus.
